Carbon fixation in photosynthetic organisms - Kaistella haifensis
KEGG pathway khi00710
Organism: Kaistella haifensis (Prokaryotes > Bacteria > Bacteroidota > Kaistella)
The steps and any description are KEGG's general ones. This genome's genes are matched to them by orthology.
Class: Metabolism > Energy metabolism

CAM (Crassulacean acid metabolism), dark (module M00168, complete in this genome):
(1) Phosphoenolpyruvate + CO2 => Oxaloacetate. Orthophosphate + Oxaloacetate <=> H2O + Phosphoenolpyruvate + CO2 (R00345, EC 4.1.1.31). Catalysed by phosphoenolpyruvate carboxylase: EG338_12680.
(2) Oxaloacetate => (S)-Malate. (S)-Malate + NAD+ <=> Oxaloacetate + NADH + H+ (R00342, EC 1.1.1.37). Catalysed by malate dehydrogenase: EG338_00325.

Reductive pentose phosphate cycle (Calvin cycle) (module M00165, partly present):
(1) CO2 + D-Ribulose 1,5-bisphosphate => 3-Phospho-D-glycerate. Reaction R00024. No gene is listed for this step.
(2) 3-Phospho-D-glycerate => 3-Phospho-D-glyceroyl phosphate. ATP + 3-Phospho-D-glycerate <=> ADP + 3-Phospho-D-glyceroyl phosphate (R01512, EC 2.7.2.3). Catalysed by phosphoglycerate kinase: EG338_03640.
(3) 3-Phospho-D-glyceroyl phosphate => D-Glyceraldehyde 3-phosphate. D-Glyceraldehyde 3-phosphate + Orthophosphate + NAD+ <=> 3-Phospho-D-glyceroyl phosphate + NADH + H+ (R01061, EC 1.2.1.12, 1.2.1.59). Catalysed by glyceraldehyde 3-phosphate dehydrogenase (phosphorylating): gap (EG338_12870); glyceraldehyde-3-phosphate dehydrogenase (NAD(P)+) (phosphorylating): EG338_04420. Alternatively: D-Glyceraldehyde 3-phosphate + Orthophosphate + NADP+ <=> 3-Phospho-D-glyceroyl phosphate + NADPH + H+ (R01063, EC 1.2.1.59). Catalysed by glyceraldehyde-3-phosphate dehydrogenase (NAD(P)+) (phosphorylating): EG338_04420.
(4) D-Glyceraldehyde 3-phosphate <=> Glycerone phosphate (R01015, EC 5.3.1.1). Catalysed by triosephosphate isomerase (TIM): EG338_11455.
(5) D-Glyceraldehyde 3-phosphate + Glycerone phosphate => D-Fructose 1,6-bisphosphate. D-Fructose 1,6-bisphosphate <=> Glycerone phosphate + D-Glyceraldehyde 3-phosphate (R01068, EC 4.1.2.13). Catalysed by fructose-bisphosphate aldolase, class II: fbaA (EG338_03050); fructose-bisphosphate aldolase, class I: EG338_04425.
(6) D-Fructose 1,6-bisphosphate => D-Fructose 6-phosphate. D-Fructose 1,6-bisphosphate + H2O <=> D-Fructose 6-phosphate + Orthophosphate (R00762, EC 3.1.3.11). Catalysed by fructose-1,6-bisphosphatase I: EG338_06580.
(7) D-Fructose 6-phosphate + D-Glyceraldehyde 3-phosphate <=> D-Erythrose 4-phosphate + D-Xylulose 5-phosphate (R01067, EC 2.2.1.1). Catalysed by transketolase: EG338_07495, EG338_07500.
(8) D-Erythrose 4-phosphate + Glycerone phosphate => Sedoheptulose 1,7-bisphosphate. Sedoheptulose 1,7-bisphosphate <=> Glycerone phosphate + D-Erythrose 4-phosphate (R01829, EC 4.1.2.13). Catalysed by fructose-bisphosphate aldolase, class II: fbaA; fructose-bisphosphate aldolase, class I: EG338_04425.
(9) From the product of step 7: D-Erythrose 4-phosphate + D-Fructose 6-phosphate => Sedoheptulose 7-phosphate + D-Glyceraldehyde 3-phosphate. Sedoheptulose 7-phosphate + D-Glyceraldehyde 3-phosphate <=> D-Erythrose 4-phosphate + D-Fructose 6-phosphate (R08575, EC 2.2.1.2). Catalysed by transaldolase: fsa (EG338_10875).
(10) From the product of step 8: Sedoheptulose 1,7-bisphosphate => Sedoheptulose 7-phosphate. Reaction R01845. No gene is listed for this step.
(11) Sedoheptulose 7-phosphate + D-Glyceraldehyde 3-phosphate <=> D-Ribose 5-phosphate + D-Xylulose 5-phosphate (R01641, EC 2.2.1.1). Catalysed by transketolase: EG338_07495, EG338_07500.
(12) D-Ribose 5-phosphate <=> D-Ribulose 5-phosphate (R01056, EC 5.3.1.6). Catalysed by ribose 5-phosphate isomerase B: rpiB (EG338_03645).
(13) From the product of step 11: D-Xylulose 5-phosphate => D-Ribulose 5-phosphate. D-Ribulose 5-phosphate <=> D-Xylulose 5-phosphate (R01529, EC 5.1.3.1). Catalysed by ribulose-phosphate 3-epimerase: EG338_09400.
(14) D-Ribulose 5-phosphate => D-Ribulose 1,5-bisphosphate. Reaction R01523. No gene is listed for this step.

Further reactions:
Oxaloacetate => Phosphoenolpyruvate. ATP + Oxaloacetate <=> ADP + Phosphoenolpyruvate + CO2 (R00341, EC 4.1.1.49). Catalysed by phosphoenolpyruvate carboxykinase (ATP): pckA (EG338_02260).

Modules complete in this genome:
CAM (Crassulacean acid metabolism), dark (M00168)
